KDO(2)-lipid A biosynthesis in Paramagnetospirillum kuznetsovii

Class: Glycolipid biosynthesis. Proteins placed by automatic annotation (unreviewed entries).

Other members. Genes: acpP (CU669_08750, A0A364NYX4)
